S-adenosyl-L-methionine biosynthesis in Mycolicibacterium neworleansense

Class: Amino-acid biosynthesis. Proteins placed by automatic annotation (unreviewed entries).

Sub-pathway: S-adenosyl-L-methionine from L-methionine
Step 1 of 1: methionine adenosyltransferase (EC 2.5.1.6). Genes: metK (BN2156_01494, A0A0H5S0U0)
  L-methionine + ATP + H2O = S-adenosyl-L-methionine + phosphate + diphosphate [RHEA:21080]
